Gluconeogenesis in Salipiger abyssi JLT2014

Genome GCF_001975705.1 (Alphaproteobacteria); 4 of 6 orthologous groups present.

- PpsA, Phosphoenolpyruvate synthase/pyruvate phosphate dikinase (COG0574; EC 2.7.9.1;EC 2.7.9.2): Ga0080574_RS06585 (WP_076696288.1, 851 aa)
- PckA, Phosphoenolpyruvate carboxykinase, ATP-dependent (COG1866; EC 4.1.1.49): Ga0080574_RS15465 (WP_076701411.1, 532 aa)
- Fbp, Fructose-1,6-bisphosphatase (COG0158; EC 3.1.3.11): Ga0080574_RS17570 (WP_076706043.1, 335 aa)
- SuhB, Archaeal fructose-1,6-bisphosphatase (COG0483; EC 3.1.3.11): Ga0080574_RS02020 (WP_076694793.1, 257 aa), Ga0080574_RS11975 (WP_076699293.1, 302 aa), Ga0080574_RS16975 (WP_076702494.1, 263 aa), Ga0080574_RS23560 (WP_076705389.1, 267 aa), Ga0080574_RS23895 (WP_076705523.1, 260 aa)
Not found in this genome: PckG (COG1274), FbpC (COG3855)
